A KEGG organism pathway
Organism: Metamycoplasma phocicerebrale (Prokaryotes > Bacteria > Mycoplasmatota > Metamycoplasma)
Derived from the reference map by orthology, which does not show that the pathway is active here.

## Reactions
* D-Mannose 6-phosphate <=> D-Mannose 1-phosphate (R01818, EC 5.4.2.8). Catalysed by phosphomannomutase: DMC14_000295.
* alpha-D-Glucose 6-phosphate <=> beta-D-Fructose 6-phosphate (R02740, EC 5.3.1.9). Catalysed by glucose-6-phosphate isomerase: DMC14_001495.
* alpha-D-Glucose 6-phosphate <=> D-Fructose 6-phosphate (R13199, EC 5.3.1.9). Catalysed by glucose-6-phosphate isomerase: DMC14_001495.

The pathway described above: Amino sugar and nucleotide sugar metabolism - Metamycoplasma phocicerebrale
KEGG pathway mphc00520
Class: Metabolism > Glycan biosynthesis and metabolism
